Organism: Cohaesibacter celericrescens. Proteins placed by automatic annotation (unreviewed entries).

Sub-pathway: L-leucine from 3-methyl-2-oxobutanoate
Step 1 of 4: 2-isopropylmalate synthase (EC 2.3.3.13). Genes: leuA (C0081_01170, A0A2N5XLU8)
  3-methyl-2-oxobutanoate + acetyl-CoA + H2O = (2S)-2-isopropylmalate + CoA + H(+) [RHEA:21524]
Step 2 of 4: 3-isopropylmalate dehydratase (EC 4.2.1.33). Genes: leuC (C0081_15415, A0A2N5XP53), leuD (C0081_15960, A0A2N5XPE7)
  (2R,3S)-3-isopropylmalate = (2S)-2-isopropylmalate [RHEA:32287]
Step 3 of 4: 3-isopropylmalate dehydrogenase (EC 1.1.1.85). Genes: leuB (C0081_15950, A0A2N5XPA3)
  (2R,3S)-3-isopropylmalate + NAD(+) = 4-methyl-2-oxopentanoate + CO2 + NADH [RHEA:32271]
Step 4 of 4: branched-chain-amino-acid transaminase (EC 2.6.1.42). Genes: ilvE (C0081_02650, A0A2N5XXH0)
  L-isoleucine + 2-oxoglutarate = (S)-3-methyl-2-oxopentanoate + L-glutamate [RHEA:24801]
  L-valine + 2-oxoglutarate = 3-methyl-2-oxobutanoate + L-glutamate [RHEA:24813]
  L-leucine + 2-oxoglutarate = 4-methyl-2-oxopentanoate + L-glutamate [RHEA:18321]

Pathway: L-leucine biosynthesis (amino-acid biosynthesis) in Cohaesibacter celericrescens.
